Pathway: Vitamin digestion and absorption - Tyto alba (Barn owl)
KEGG pathway tala04977
Organism: Tyto alba (Barn owl) (Eukaryotes > Animals > Birds > Strigiformes)
Projected from a reference pathway through KEGG orthologs, so not all of it need apply to this organism.
Class: Organismal Systems > Digestive system

Vitamins are a diverse and chemically unrelated group of organic substances that share a common feature of being essential for normal health and well-being. They catalyze numerous biochemical reactions. Because humans and other mammals cannot synthesize these compounds (except for some synthesis of niacin), they must obtain them from exogenous sources via intestinal absorption. Vitamins are classified based on their solubility in water or fat. Most of the water-soluble vitamins are transported across the small intestinal membrane by carrier-mediated mechanisms, but vitamin B12, cobalamin, is transported by a receptor-mediated mechanism. Intestinal absorption of fat-soluble vitamins requires all of the processes needed for fat absorption. After digestion, these vitamins and the products of pancreatic hydrolysis of triglycerides (TG) are emulsified by bile salts to form mixed micelles which are taken up by intestinal enterocytes and incorporated into chylomicrons (CM). CM are then secreted into the lymphatic system, and finally moves into the plasma.

Interactions and regulation (reference wiring, genes placed by orthology)
* Key: -> activation, -| inhibition, => induced expression, =| repressed expression, --- binding, -+- dissociation, ..> indirect effect, -/- lost interaction, ... state change.
* CUBN --- AMN
* Cyanocobalamin/Methylcobalamin/Cobamide coenzyme --- the complex of CBLIF + CUBN
* CBLIF --- Cyanocobalamin/Methylcobalamin/Cobamide coenzyme
* CBLIF -+- Cyanocobalamin/Methylcobalamin/Cobamide coenzyme
* Cyanocobalamin/Methylcobalamin/Cobamide coenzyme --- MMACHC
* TCN2 --- Cyanocobalamin/Methylcobalamin/Cobamide coenzyme
* Retinol --- RBP2

Genes
* CBLIF (116964620): cobalamin binding intrinsic factor [K14615]
* CUBN (104364307): cubilin [K14616]
* AMN (104359168): protein amnionless [K18259]
* LMBRD1 (104367524): lysosomal cobalamin transport escort protein LMBD1 [K14617]
* ABCD4 (104367559): lysosomal cobalamin transporter ABCD4 isoform X3 [K05678; EC 7.6.2.8]
* MMACHC (104368702): cyanocobalamin reductase / alkylcobalamin dealkylase [K14618; EC 1.16.1.6, 2.5.1.151]
* 104357627: multidrug resistance-associated protein 1 isoform X2 [K05665; EC 7.6.2.3]
* TCN2 (116962925): transcobalamin-2 [K14619]
* 104355494: thiamine transporter 2 isoform X1 [K14610]
* 104356604: thiamine transporter 2 [K14610]
* SLC19A2 (104363808): thiamine transporter 1 [K14610]
* SLC52A3 (104368084): solute carrier family 52, riboflavin transporter, member 3 [K14620]
* BTD (104359643): LOW QUALITY PROTEIN: biotinidase [K01435; EC 3.5.1.12]
* SLC5A6 (116961610): LOW QUALITY PROTEIN: sodium-dependent multivitamin transporter [K14386]
* 104359990: solute carrier family 23 member 1 isoform X1 [K14611]
* SLC23A1 (116962268): LOW QUALITY PROTEIN: solute carrier family 23 member 1 [K14611]
* 104355464: putative N-acetylated-alpha-linked acidic dipeptidase [K14592; EC 3.4.17.21]
* SLC46A1 (104364374): proton-coupled folate transporter [K14613]
* SLC19A1 (116965207): reduced folate transporter [K14609]
* SCARB1 (104355960): scavenger receptor class B member 1 isoform X1 [K13885]
* 104366932: inactive pancreatic lipase-related protein 1 [K14073; EC 3.1.1.3]
* PLB1 (104363295): phospholipase B1, membrane-associated [K14621; EC 3.1.1.4, 3.1.1.5]
* RBP2 (104357855): retinol-binding protein 2 [K14622]
* LRAT (116965187): lecithin retinol acyltransferase [K00678; EC 2.3.1.135]
* APOB (104358718): apolipoprotein B-100 [K14462]
* APOA4 (116964985): apolipoprotein A-IV [K08760]
* APOA1 (116965718): apolipoprotein A-I [K08757]
